A KEGG organism pathway
Organism: Staphylococcus equorum (Prokaryotes > Bacteria > Bacilli > Staphylococcus)
Projected from a reference pathway through KEGG orthologs, so not all of it need apply to this organism.
Only part of this genome's gene assignments is listed here.

Reaction sequence 1
(1) GTP => 2,5-Diamino-6-(5-phospho-D-ribosylamino)pyrimidin-4(3H)-one. GTP + 4 H2O <=> Formate + 2,5-Diamino-6-(5-phospho-D-ribosylamino)pyrimidin-4(3H)-one + 2 Orthophosphate (R00425, EC 3.5.4.25). Catalysed by 3,4-dihydroxy 2-butanone 4-phosphate synthase / GTP cyclohydrolase II: SE1039_15880.
(2) 2,5-Diamino-6-(5-phospho-D-ribosylamino)pyrimidin-4(3H)-one => 5-Amino-6-(5'-phosphoribosylamino)uracil. 2,5-Diamino-6-(5-phospho-D-ribosylamino)pyrimidin-4(3H)-one + H2O <=> 5-Amino-6-(5'-phosphoribosylamino)uracil + Ammonia (R03459, EC 3.5.4.26). Catalysed by diaminohydroxyphosphoribosylaminopyrimidine deaminase / 5-amino-6-(5-phosphoribosylamino)uracil reductase: SE1039_15900.
(3) 5-Amino-6-(5'-phosphoribosylamino)uracil => 5-Amino-6-(5'-phospho-D-ribitylamino)uracil. 5-Amino-6-(5'-phospho-D-ribitylamino)uracil + NADP+ <=> 5-Amino-6-(5'-phosphoribosylamino)uracil + NADPH + H+ (R03458, EC 1.1.1.193). Catalysed by diaminohydroxyphosphoribosylaminopyrimidine deaminase / 5-amino-6-(5-phosphoribosylamino)uracil reductase: SE1039_15900.
(4) 5-Amino-6-(5'-phospho-D-ribitylamino)uracil => 5-Amino-6-(1-D-ribitylamino)uracil. 5-Amino-6-(5'-phospho-D-ribitylamino)uracil + H2O <=> 5-Amino-6-(1-D-ribitylamino)uracil + Orthophosphate (R07280, EC 3.1.3.104). Catalysed by 5-amino-6-(5-phospho-D-ribitylamino)uracil phosphatase: SE1039_07360.
(5) New starting compound: D-Ribulose 5-phosphate => L-3,4-Dihydroxybutan-2-one 4-phosphate. D-Ribulose 5-phosphate <=> L-3,4-Dihydroxybutan-2-one 4-phosphate + Formate (R07281, EC 4.1.99.12). Catalysed by 3,4-dihydroxy 2-butanone 4-phosphate synthase / GTP cyclohydrolase II: SE1039_15880.
(6) 5-Amino-6-(1-D-ribitylamino)uracil + L-3,4-Dihydroxybutan-2-one 4-phosphate => 6,7-Dimethyl-8-(D-ribityl)lumazine. 5-Amino-6-(1-D-ribitylamino)uracil + L-3,4-Dihydroxybutan-2-one 4-phosphate <=> 6,7-Dimethyl-8-(D-ribityl)lumazine + 2 H2O + Orthophosphate (R04457, EC 2.5.1.78). Catalysed by 6,7-dimethyl-8-ribityllumazine synthase: SE1039_15870.
(7) 6,7-Dimethyl-8-(D-ribityl)lumazine => Riboflavin. 2 6,7-Dimethyl-8-(D-ribityl)lumazine <=> Riboflavin + 5-Amino-6-(1-D-ribitylamino)uracil (R00066, EC 2.5.1.9). Catalysed by riboflavin synthase: SE1039_15890.
(8) Riboflavin => FMN. ATP + Riboflavin <=> ADP + FMN (R00549, EC 2.7.1.26). Catalysed by riboflavin kinase / FMN adenylyltransferase: SE1039_10920.
(9) FMN => FAD. ATP + FMN <=> Diphosphate + FAD (R00161, EC 2.7.7.2). Catalysed by riboflavin kinase / FMN adenylyltransferase: SE1039_10920.

Further reactions
* Dimethylallyl phosphate + Reduced FMN => Prenylated FMNH2. Dimethylallyl phosphate + Reduced FMN <=> Prenylated FMNH2 + Orthophosphate (R11225, EC 2.5.1.129). Catalysed by flavin prenyltransferase: SE1039_12010.
* FMN => Reduced FMN. Reduced FMN + NADP+ <=> FMN + NADPH + H+ (R05706, EC 1.5.1.38). Catalysed by FMN reductase: SE1039_23330, SE1039_24210; FMN reductase (NADPH): SE1039_01780.
* Dimethylallyl diphosphate => Dimethylallyl phosphate. Dimethylallyl diphosphate + H2O <=> Dimethylallyl phosphate + Orthophosphate (R12896, EC 3.6.1.-). Catalysed by ADP-ribose diphosphatase: SE1039_13330.
* Prenol => Dimethylallyl phosphate. Prenol + ATP <=> Dimethylallyl phosphate + ADP (R12897, EC 2.7.1.-). Catalysed by hydroxyethylthiazole kinase: SE1039_17830.

The pathway described above: Riboflavin metabolism - Staphylococcus equorum
KEGG pathway seqo00740
Class: Metabolism > Metabolism of cofactors and vitamins

Modules complete in this genome
* Riboflavin biosynthesis, plants and bacteria, GTP => riboflavin/FMN/FAD (M00125)
